Carbohydrate-active enzymes of one genome, by CAZy family (locus or protein name [GenBank protein]).
Glycoside Hydrolases (GH) in 35 proteins; GlycosylTransferases (GT) in 47 proteins; Carbohydrate Esterases (CE) in 13 proteins; Auxiliary Activitys (AA) in 2 proteins; Carbohydrate-Binding Modules (CBM) in 15 proteins

GH1 (1): EJ379_19215 [QCX95601.1]
GH4 (1): EJ379_26600 [QCX96973.1]
GH8 (1): EJ379_13740 [QCX94579.1]
GH13 (5): EJ379_05920 [QCX93128.1]; EJ379_02130 [QCX92471.1]; EJ379_03225 (TreC) [QCX92661.1]; EJ379_17800 (AmyS) [QCX95332.1]; EJ379_20515 [QCX95849.1]
GH18 (1): EJ379_19040 [QCX95566.1]
GH18+CBM2 (1): EJ379_02205 [QCX92485.1]
GH18+CE4+GT2 (1): EJ379_17510 [QCX95275.1]
GH23 (3): EJ379_08425 [QCX93598.1]; EJ379_18905 [QCX97378.1]; EJ379_12570 [QCX94376.1]
GH25 (6): EJ379_11605 [QCX94196.1]; EJ379_13300 [QCX94505.1]; EJ379_14425 [QCX94705.1]; EJ379_17595 [QCX95291.1]; EJ379_18795 [QCX95520.1]; EJ379_28135 [QCX97446.1]
GH32 (1): EJ379_03960 [QCX92781.1]
GH73 (3): EJ379_04575 [QCX92895.1]; EJ379_12585 [QCX94379.1]; EJ379_28110 [QCX97441.1]
GH113 (1): EJ379_16640 [QCX95114.1]
GH126 (1): EJ379_26670 [QCX96987.1]
GH170 (3): EJ379_04295 [QCX92845.1]; EJ379_04120 [QCX92811.1]; EJ379_04150 [QCX92817.1]
GHnc (1): EJ379_10020 [QCX93901.1]
GT1 (3): EJ379_13415 [QCX94525.1]; EJ379_10530 [QCX93999.1]; EJ379_14315 [QCX94685.1]
GT2 (10): EJ379_06160 [QCX93173.1]; EJ379_06180 [QCX93177.1]; EJ379_08060 [QCX93528.1]; EJ379_11385 [QCX94155.1]; EJ379_17525 [QCX95278.1]; EJ379_26745 [QCX97002.1]; EJ379_26905 [QCX97034.1]; EJ379_27710 [QCX97192.1]; EJ379_27725 [QCX97195.1]; EJ379_27740 [QCX97198.1]
GT2+GT2 (6): EJ379_02505 [QCX97261.1]; EJ379_15385 [QCX97354.1]; EJ379_15390 [QCX94887.1]; EJ379_09890 [QCX93876.1]; EJ379_15370 [QCX94884.1]; EJ379_02520 [QCX97262.1]
GT4 (5): EJ379_07770 (BshA) [QCX93478.1]; EJ379_08065 [QCX93529.1]; EJ379_24290 [QCX96564.1]; EJ379_26915 [QCX97036.1]; EJ379_27680 [QCX97186.1]
GT4+GT2 (1): EJ379_01620 [QCX92381.1]
GT5 (1): EJ379_24840 [QCX97410.1]
GT26 (2): EJ379_14665 [QCX94751.1]; EJ379_27675 [QCX97185.1]
GT28 (4): EJ379_02540 [QCX92548.1]; EJ379_19155 [QCX95589.1]; EJ379_21750 [QCX96080.1]; EJ379_19980 (MurG) [QCX97381.1]
GT35 (1): EJ379_24835 [QCX96669.1]
GT51 (5): EJ379_02785 [QCX92579.1]; EJ379_11665 [QCX94207.1]; EJ379_05460 [QCX93046.1]; EJ379_07370 [QCX93404.1]; EJ379_27450 [QCX97140.1]
GT102 (1): EJ379_11390 [QCX94156.1]
GT119 (4): EJ379_19985 (SpovE) [QCX95749.1]; EJ379_20175 [QCX95784.1]; EJ379_06155 [QCX93172.1]; EJ379_21260 [QCX95989.1]
GT121 (1): EJ379_08055 [QCX93527.1]
GTnc+GTnc (1): EJ379_17970 [QCX95363.1]
CE4 (10): EJ379_18495 (PdaB) [QCX95464.1]; EJ379_00880 (PdaB) [QCX92272.1]; EJ379_02405 (PdaA) [QCX92525.1]; EJ379_08990 [QCX93706.1]; EJ379_09980 [QCX93894.1]; EJ379_10045 [QCX93906.1]; EJ379_15005 [QCX94817.1]; EJ379_16105 [QCX95024.1]; EJ379_19445 [QCX95645.1]; EJ379_26575 [QCX96968.1]
CE9 (1): EJ379_20725 (NagA) [QCX97388.1]
CE14 (1): EJ379_07765 (Bshb1) [QCX93477.1]
AA10 (1): EJ379_14455 [QCX94710.1]
AA10+CBM5 (1): EJ379_14310 [QCX94684.1]
CBM32 (1): EJ379_12365 [QCX94339.1]
CBM34+GH13 (1): EJ379_20510 [QCX95848.1]
CBM41+CBM48+GH13 (1): EJ379_13985 (PulA) [QCX94623.1]
CBM48+GH13 (1): EJ379_24855 [QCX96672.1]
CBM50 (4): EJ379_07525 [QCX93433.1]; EJ379_22835 (SpoviD) [QCX96290.1]; EJ379_07490 [QCX93427.1]; EJ379_22615 (SafA) [QCX96249.1]
CBM50+CBM50 (1): EJ379_19230 [QCX95604.1]
CBM50+CBM50+GH18 (1): EJ379_18440 [QCX95453.1]
CBM68+CBM48+GH13 (1): EJ379_23990 (PulA) [QCX96508.1]

This is Bacillus cereus ATCC 14579.